MapMan bin: Cell wall organisation > cutin and suberin > alkyl-hydrocinnamate biosynthesis
Species: Miscanthus sinensis
Database: MapMan bin assignment (PLAZA 5.0)
Identifier: 21.9.2
Parent bin: Cell wall organisation > cutin and suberin
Child terms with annotated genes: Cell wall organisation > cutin and suberin > alkyl-hydrocinnamate biosynthesis > feruroyl-coenzyme A transferase (7)

Cell wall organisation > cutin and suberin > alkyl-hydrocinnamate biosynthesis > feruroyl-coenzyme A transferase (7):
- Misin01G243200
- Misin05G324500
- Misin05G408600
- Misin06G325400
- Misin06G375400
- Misin09G129200
- Misin10G087900
